A KEGG organism pathway
Organism: Streptomyces microflavus (Prokaryotes > Bacteria > Actinomycetota > Streptomyces)
Projected from a reference pathway through KEGG orthologs, so not all of it need apply to this organism.

[Genes]
* SFUL_1895: N-acetylmuramoyl-L-alanine amidase [K01448; EC 3.5.1.28]
* SFUL_3526: PPIB Peptidyl-prolyl cis-trans isomerase B [K03767; EC 5.2.1.8]

This pathway is Cationic antimicrobial peptide (CAMP) resistance - Streptomyces microflavus.
KEGG pathway sfi01503
Class: Human Diseases > Drug resistance: antimicrobial
